Organism: Morchella conica CCBAS932. Proteins placed by automatic annotation (unreviewed entries).

Member: tRNA (guanine(46)-N(7))-methyltransferase (EC 2.1.1.33). Genes: TRM8 (P167DRAFT_565152, A0A3N4KPE8)
  guanosine(46) in tRNA + S-adenosyl-L-methionine = N(7)-methylguanosine(46) in tRNA + S-adenosyl-L-homocysteine [RHEA:42708]
Other members. Genes: P167DRAFT_539851 (A0A3N4KBC5)

Pathway: N(7)-methylguanine-tRNA biosynthesis (trna modification) in Morchella conica CCBAS932.
